# Folate biosynthesis - Luteitalea sp. TBR-22
KEGG pathway lub00790
Organism: Luteitalea sp. TBR-22 (Prokaryotes > Bacteria > Acidobacteriota > Luteitalea)
The steps and any description are KEGG's general ones. This genome's genes are matched to them by orthology.
Class: Metabolism > Metabolism of cofactors and vitamins

[PreQ1 biosynthesis, GTP => 7-Aminomethyl-7-deazaguanine (module M00988, complete in this genome)]
1) GTP => Formamidopyrimidine nucleoside triphosphate. GTP + H2O <=> Formamidopyrimidine nucleoside triphosphate (R00428, EC 3.5.4.16). Catalysed by GTP cyclohydrolase IA: TBR22_A36820.
2) Formamidopyrimidine nucleoside triphosphate => 2,5-Diaminopyrimidine nucleoside triphosphate. Formamidopyrimidine nucleoside triphosphate + H2O <=> 2,5-Diaminopyrimidine nucleoside triphosphate + Formate (R05046, EC 3.5.4.16). Catalysed by GTP cyclohydrolase IA: TBR22_A36820.
3) 2,5-Diaminopyrimidine nucleoside triphosphate <=> 2,5-Diamino-6-(5'-triphosphoryl-3',4'-trihydroxy-2'-oxopentyl)-amino-4-oxopyrimidine (R05048, EC 3.5.4.16). Catalysed by GTP cyclohydrolase IA: TBR22_A36820.
4) 2,5-Diamino-6-(5'-triphosphoryl-3',4'-trihydroxy-2'-oxopentyl)-amino-4-oxopyrimidine => 7,8-Dihydroneopterin 3'-triphosphate. 7,8-Dihydroneopterin 3'-triphosphate + H2O <=> 2,5-Diamino-6-(5'-triphosphoryl-3',4'-trihydroxy-2'-oxopentyl)-amino-4-oxopyrimidine (R04639, EC 3.5.4.16). Catalysed by GTP cyclohydrolase IA: TBR22_A36820.
5) 7,8-Dihydroneopterin 3'-triphosphate => 6-Carboxy-5,6,7,8-tetrahydropterin. 7,8-Dihydroneopterin 3'-triphosphate + H2O <=> 6-Carboxy-5,6,7,8-tetrahydropterin + Acetaldehyde + Triphosphate (R09959, EC 4.1.2.50). Catalysed by 6-pyruvoyltetrahydropterin/6-carboxytetrahydropterin synthase: queD (TBR22_A14580), TBR22_A20310.
6) 6-Carboxy-5,6,7,8-tetrahydropterin => 7-Carboxy-7-carbaguanine. 6-Carboxy-5,6,7,8-tetrahydropterin <=> 7-Carboxy-7-carbaguanine + Ammonia (R10002, EC 4.3.99.3). Catalysed by 7-carboxy-7-deazaguanine synthase: queE (TBR22_A06990).
7) 7-Carboxy-7-carbaguanine => 7-Cyano-7-carbaguanine. 2 ATP + Ammonia + 7-Carboxy-7-carbaguanine <=> 2 AMP + 2 Diphosphate + 7-Cyano-7-carbaguanine (R09978, EC 6.3.4.20). Catalysed by 7-cyano-7-deazaguanine synthase: TBR22_A07000, queC (TBR22_A08050).
8) 7-Cyano-7-carbaguanine => 7-Aminomethyl-7-carbaguanine. 7-Aminomethyl-7-carbaguanine + 2 NADP+ <=> 7-Cyano-7-carbaguanine + 2 NADPH + 2 H+ (R07605, EC 1.7.1.13). Catalysed by 7-cyano-7-deazaguanine reductase: queF (TBR22_A50420).

[Molybdenum cofactor biosynthesis, GTP => molybdenum cofactor (module M00880, complete in this genome)]
1) GTP => (8S)-3',8-Cyclo-7,8-dihydroguanosine 5'-triphosphate. GTP + S-Adenosyl-L-methionine + Reduced acceptor <=> (8S)-3',8-Cyclo-7,8-dihydroguanosine 5'-triphosphate + 5'-Deoxyadenosine + L-Methionine + Acceptor (R09394, EC 4.1.99.22). Catalysed by GTP 3',8-cyclase: moaA1 (TBR22_A22520).
2) (8S)-3',8-Cyclo-7,8-dihydroguanosine 5'-triphosphate => Precursor Z. (8S)-3',8-Cyclo-7,8-dihydroguanosine 5'-triphosphate + H2O <=> Precursor Z + Diphosphate (R11372, EC 4.6.1.17). Catalysed by cyclic pyranopterin monophosphate synthase: moaC (TBR22_A20990).
3) Precursor Z => Molybdopterin. Precursor Z + 2 Thiocarboxy-[sulfur-carrier protein] <=> Molybdopterin + 2 Sulfur-carrier protein (R09395, EC 2.8.1.12). Catalysed by molybdopterin synthase catalytic subunit: TBR22_A47900.
4) Molybdopterin => Adenylated molybdopterin. ATP + Molybdopterin <=> Diphosphate + Adenylated molybdopterin (R09726, EC 2.7.7.75). Catalysed by molybdopterin adenylyltransferase: moaB (TBR22_A08770).
5) Adenylated molybdopterin => Molybdoenzyme molybdenum cofactor. Adenylated molybdopterin + Molybdate <=> Molybdoenzyme molybdenum cofactor + AMP + H2O (R09735, EC 2.10.1.1). Catalysed by molybdopterin molybdotransferase: TBR22_A08710.

[Tetrahydrofolate biosynthesis, GTP => THF (module M00126, partly present)]
1) GTP => Formamidopyrimidine nucleoside triphosphate. Reaction R00428 (TBR22_A36820), as in step 1 of module M00988.
2) Formamidopyrimidine nucleoside triphosphate => 2,5-Diaminopyrimidine nucleoside triphosphate. Reaction R05046 (TBR22_A36820), as in step 2 of module M00988.
3) 2,5-Diaminopyrimidine nucleoside triphosphate => 2,5-Diamino-6-(5'-triphosphoryl-3',4'-trihydroxy-2'-oxopentyl)-amino-4-oxopyrimidine. Reaction R05048 (TBR22_A36820), as in step 3 of module M00988.
4) 2,5-Diamino-6-(5'-triphosphoryl-3',4'-trihydroxy-2'-oxopentyl)-amino-4-oxopyrimidine => 7,8-Dihydroneopterin 3'-triphosphate. Reaction R04639 (TBR22_A36820), as in step 4 of module M00988.
5) 7,8-Dihydroneopterin 3'-triphosphate => Dihydroneopterin phosphate. Reaction R04638. No gene is listed for this step.
6) Dihydroneopterin phosphate => 7,8-Dihydroneopterin. Reaction R04621. No gene is listed for this step.
* Alternative to steps 5-6: 7,8-Dihydroneopterin 3'-triphosphate => 7,8-Dihydroneopterin. 7,8-Dihydroneopterin 3'-triphosphate + 3 H2O <=> 7,8-Dihydroneopterin + 3 Orthophosphate (R04620, EC 3.1.3.1). Catalysed by alkaline phosphatase: TBR22_A40120, TBR22_A40130; alkaline phosphatase D: TBR22_A05730, phoD_1 (TBR22_A05810), TBR22_A11720.
7) 7,8-Dihydroneopterin => 6-(Hydroxymethyl)-7,8-dihydropterin. Reaction R03504. No gene is listed for this step.
8) 6-(Hydroxymethyl)-7,8-dihydropterin => 6-Hydroxymethyl-7,8-dihydropterin diphosphate. ATP + 6-(Hydroxymethyl)-7,8-dihydropterin <=> AMP + 6-Hydroxymethyl-7,8-dihydropterin diphosphate (R03503, EC 2.7.6.3). Catalysed by 2-amino-4-hydroxy-6-hydroxymethyldihydropteridine diphosphokinase: folK (TBR22_A31740).
9) From the product of step 7: 6-(Hydroxymethyl)-7,8-dihydropterin => Dihydropteroate. 6-(Hydroxymethyl)-7,8-dihydropterin + 4-Aminobenzoate <=> Dihydropteroate + H2O (R03066, EC 2.5.1.15). Catalysed by dihydropteroate synthase: folP (TBR22_A06740).
10) From the product of step 8: 6-Hydroxymethyl-7,8-dihydropterin diphosphate => Dihydropteroate. 6-Hydroxymethyl-7,8-dihydropterin diphosphate + 4-Aminobenzoate <=> Diphosphate + Dihydropteroate (R03067, EC 2.5.1.15). Catalysed by dihydropteroate synthase: folP.
11) Dihydropteroate => Dihydrofolate. ATP + Dihydropteroate + L-Glutamate <=> ADP + Orthophosphate + Dihydrofolate (R02237, EC 6.3.2.12, 6.3.2.17). Catalysed by dihydrofolate synthase / folylpolyglutamate synthase: folC (TBR22_A48260).
12) Dihydrofolate <=> Tetrahydrofolate. Reaction R00936 or R00939. No gene is listed for this step.

[Further reactions]
* GTP => 2,5-Diamino-6-(5-phospho-D-ribosylamino)pyrimidin-4(3H)-one. GTP + 4 H2O <=> Formate + 2,5-Diamino-6-(5-phospho-D-ribosylamino)pyrimidin-4(3H)-one + 2 Orthophosphate (R00425, EC 3.5.4.25). Catalysed by 3,4-dihydroxy 2-butanone 4-phosphate synthase / GTP cyclohydrolase II: ribA (TBR22_A31240).
* 7,8-Dihydroneopterin 3'-triphosphate => 6-Pyruvoyltetrahydropterin. 7,8-Dihydroneopterin 3'-triphosphate <=> 6-Pyruvoyltetrahydropterin + Triphosphate (R04286, EC 4.2.3.12). Catalysed by 6-pyruvoyltetrahydropterin/6-carboxytetrahydropterin synthase: queD, TBR22_A20310.
* Tetrahydrofolate <=> THF-L-glutamate. ATP + Tetrahydrofolate + L-Glutamate <=> ADP + Orthophosphate + THF-L-glutamate (R00942, EC 6.3.2.17). Catalysed by dihydrofolate synthase / folylpolyglutamate synthase: folC.
* Tetrahydrobiopterin => 4a-Hydroxytetrahydrobiopterin. L-Phenylalanine + Tetrahydrobiopterin + Oxygen <=> L-Tyrosine + 4a-Hydroxytetrahydrobiopterin (R07211, EC 1.14.16.1). Catalysed by phenylalanine-4-hydroxylase: TBR22_A22480.
* 4a-Hydroxytetrahydrobiopterin => Dihydrobiopterin. 4a-Hydroxytetrahydrobiopterin <=> Dihydrobiopterin + H2O (R04734, EC 4.2.1.96). Catalysed by 4a-hydroxytetrahydrobiopterin dehydratase: TBR22_A50720.
* Molybdoenzyme molybdenum cofactor => Guanylyl molybdenum cofactor. Molybdoenzyme molybdenum cofactor + GTP <=> Guanylyl molybdenum cofactor + Diphosphate (R11581, EC 2.7.7.77). Catalysed by molybdenum cofactor guanylyltransferase: TBR22_A34030.
* Molybdoenzyme molybdenum cofactor => Cytidylyl molybdenum cofactor. Molybdoenzyme molybdenum cofactor + CTP <=> Cytidylyl molybdenum cofactor + Diphosphate (R11582, EC 2.7.7.76). Catalysed by molybdenum cofactor cytidylyltransferase: TBR22_A47740.
* Chorismate => 4-Amino-4-deoxychorismate. Chorismate + L-Glutamine <=> 4-Amino-4-deoxychorismate + L-Glutamate (R01716, EC 2.6.1.85). Catalysed by para-aminobenzoate synthetase / 4-amino-4-deoxychorismate lyase: TBR22_A22540.
* 4-Amino-4-deoxychorismate => 4-Aminobenzoate. 4-Amino-4-deoxychorismate <=> 4-Aminobenzoate + Pyruvate (R05553, EC 4.1.3.38). Catalysed by para-aminobenzoate synthetase / 4-amino-4-deoxychorismate lyase: TBR22_A22540.
* THF-polyglutamate <=> THF-polyglutamate. ATP + THF-polyglutamate(n) + L-Glutamate <=> ADP + Orthophosphate + THF-polyglutamate(n+1) (R04241, EC 6.3.2.17). Catalysed by dihydrofolate synthase / folylpolyglutamate synthase: folC.

[Other genes on the map]
* [EC:3.1.3.1]
* phoD_2 (TBR22_A35080): alkaline phosphatase

[Modules complete in this genome]
* Molybdenum cofactor biosynthesis, GTP => molybdenum cofactor (M00880)
* PreQ1 biosynthesis, GTP => 7-Aminomethyl-7-deazaguanine (M00988)
